Organism: Phocicoccus schoeneichii. Proteins placed by automatic annotation (unreviewed entries).

Sub-pathway: glycine from L-serine
Step 1 of 1: glycine hydroxymethyltransferase (EC 2.1.2.1). Genes: glyA (JEOSCH030_00196, A0A6V7R541)
  (6R)-5,10-methylene-5,6,7,8-tetrahydrofolate + glycine + H2O = (6S)-5,6,7,8-tetrahydrofolate + L-serine [RHEA:15481]

Pathway: glycine biosynthesis (amino-acid biosynthesis) in Phocicoccus schoeneichii.
